One subsystem of EMBL GEMs Buchnera aphidicola Diuraphis noxia, a genome-scale metabolic model of Buchnera aphidicola Diuraphis noxia: 5 reactions and 2 genes.
The model file names no subsystems; reactions are grouped by the subsystem or pathway that their identifiers have in BiGG, VMH, KEGG or MetaCyc, so a group may be only a fragment of its pathway.

- 4-Phospho-L-aspartate + H+ + Nicotinamide adenine dinucleotide phosphate - reduced -> L-Aspartate 4-semialdehyde + Nicotinamide adenine dinucleotide phosphate + Phosphate in the cytosol. Aspartate semialdehyde dehydrogenase  irreversible (EC 1.2.1.11), encoded by WP_075433620.1.
- L-Asparagine + H2O -> L-Aspartate + Ammonium in the periplasm. L-asparaginase (EC 3.5.1.38), no gene assigned.
- L-Alanine + Oxaloacetate <-> L-Aspartate + Pyruvate in the cytosol. E L-alanine-alpha-keto acid aminotransferase (EC 2.6.1.12), no gene assigned.
- L-Aspartate + ATP + L-Glutamine + H2O -> AMP + L-Asparagine + L-Glutamate + H+ + Diphosphate in the cytosol. Asparagine synthase (glutamine-hydrolysing) (EC 6.3.5.4), no gene assigned.
- L-Asparagine + H2O -> L-Aspartate + Ammonium in the cytosol. L-asparaginase (EC 3.5.1.38), encoded by WP_082248331.1.

Subsystem: Alanine and Aspartate Metabolism